Regulon: PH01000188G0440 targets
Species: Phyllostachys heterocycla
Database: PlantRegMap
Method: promoter motif matches that lie in conserved elements or pass the FunTFBS conservation filter

Targets with a functional binding site (FunTFBS) (6):
PH01000003G0190, PH01000513G0660, PH01001874G0200, PH01002026G0350, PH01002561G0300, PH01006347G0010

Targets with a motif in a conserved element (22):
PH01001293G0060, PH01001871G0210, PH01000560G0630, PH01000001G3190, PH01001005G0590, PH01000049G0260, PH01002612G0250, PH01000055G1320, PH01000265G0970, PH01001692G0200, PH01000000G7420, PH01000895G0090, PH01001731G0020, PH01000383G0700, PH01001094G0480, PH01003141G0240, PH01005526G0070, PH01000078G1740, PH01003431G0250, PH01000378G0530, PH01005048G0010, PH01000476G0810
